Organism: Candidatus Francisella endociliophora. Proteins placed by automatic annotation (unreviewed entries).

Sub-pathway: 7,8-dihydrofolate from 2-amino-4-hydroxy-6-hydroxymethyl-7,8-dihydropteridine diphosphate and 4-aminobenzoate
Step 1 of 2: dihydropteroate synthase (EC 2.5.1.15). Genes: LO80_01275 (A0A097EMG3)
  (7,8-dihydropterin-6-yl)methyl diphosphate + 4-aminobenzoate = 7,8-dihydropteroate + diphosphate [RHEA:19949]
Step 2 of 2: tetrahydrofolate synthase (EC 6.3.2.17); dihydrofolate synthase (EC 6.3.2.12). Genes: LO80_07615 (A0A097EQM7)
  (6S)-5,6,7,8-tetrahydrofolyl-(gamma-L-Glu)(n) + L-glutamate + ATP = (6S)-5,6,7,8-tetrahydrofolyl-(gamma-L-Glu)(n+1) + ADP + phosphate + H(+) [RHEA:10580]
  7,8-dihydropteroate + L-glutamate + ATP = 7,8-dihydrofolate + ADP + phosphate + H(+) [RHEA:23584]
  (6R)-5,10-methylenetetrahydrofolyl-(gamma-L-Glu)(n) + L-glutamate + ATP = (6R)-5,10-methylenetetrahydrofolyl-(gamma-L-Glu)(n+1) + ADP + phosphate + H(+) [RHEA:51912]
  10-formyltetrahydrofolyl-(gamma-L-Glu)(n) + L-glutamate + ATP = 10-formyltetrahydrofolyl-(gamma-L-Glu)(n+1) + ADP + phosphate + H(+) [RHEA:51904]

Sub-pathway: 5,6,7,8-tetrahydrofolate from 7,8-dihydrofolate
Step 1 of 1: dihydrofolate reductase (EC 1.5.1.3). Genes: LO80_07375 (A0A097EQF2)
  (6S)-5,6,7,8-tetrahydrofolate + NADP(+) = 7,8-dihydrofolate + NADPH + H(+) [RHEA:15009]

Pathway: tetrahydrofolate biosynthesis (cofactor biosynthesis) in Candidatus Francisella endociliophora.
